Galactose metabolism in Sphingomonas parapaucimobilis NBRC 15100

Class: Carbohydrate metabolism. Proteins placed by automatic annotation (unreviewed entries).

Member: UDP-glucose 4-epimerase (EC 5.1.3.2). Genes: galE (SP5_087_00100, A0A0A1WBU7)
  UDP-alpha-D-glucose = UDP-alpha-D-galactose [RHEA:22168]
